Organism: Hymenobacter polaris. Proteins placed by automatic annotation (unreviewed entries).

Member: triose-phosphate isomerase (EC 5.3.1.1). Genes: tpiA (HHL22_15985, A0A7Y0AG28)
  D-glyceraldehyde 3-phosphate = dihydroxyacetone phosphate [RHEA:18585]
Member: phosphoenolpyruvate carboxykinase (ATP) (EC 4.1.1.49). Genes: pckA (HHL22_02165, A0A7Y0AAX5)
  oxaloacetate + ATP = phosphoenolpyruvate + ADP + CO2 [RHEA:18617]
Member: pyruvate carboxylase (EC 6.4.1.1). Genes: HHL22_10170 (A0A7Y0AEF2)
  hydrogencarbonate + pyruvate + ATP = oxaloacetate + ADP + phosphate + H(+) [RHEA:20844]

Pathway: gluconeogenesis (carbohydrate biosynthesis) in Hymenobacter polaris.
